altered lipoprotein metabolic pathway
Canis lupus familiaris, Rat Genome Database Pathway Ontology annotations

Those lipoprotein metabolic pathways that deviate from what their normal course should be. Aberrant lipoprotein metabolic pathways, alone or in combination with other pathways underlie several diseases.

Identifier: PW:0000484
Parent terms: is a lipoprotein metabolic pathway; is a altered lipid metabolic pathway
Child terms with annotated genes: altered reverse cholesterol transport pathway (1)
Evidence codes: ISO sequence orthology

Genes annotated directly (7):
- APOA1 (apolipoprotein A1): ISO PMID:16011471
- APOA4 (apolipoprotein A4): ISO PMID:16011471
- APOB (apolipoprotein B): ISO PMID:16011471
- APOC1 (apolipoprotein C1): ISO PMID:10073946
- APOC2 (apolipoprotein C2): ISO PMID:10073946
- APOC3 (apolipoprotein C3): ISO PMID:10073946
- APOE (apolipoprotein E): ISO PMID:16011471

Further genes annotated to more specific terms (1):
ABCA1
